Photosynthesis > photophosphorylation > ATP synthase complex > peripheral CF1 subcomplex
Solanum lycopersicum, MapMan bin assignment (PLAZA 5.0)

Identifier: 1.1.9.2
Parent bin: Photosynthesis > photophosphorylation > ATP synthase complex
Child terms with annotated genes: Photosynthesis > photophosphorylation > ATP synthase complex > peripheral CF1 subcomplex > subunit alpha (6); Photosynthesis > photophosphorylation > ATP synthase complex > peripheral CF1 subcomplex > subunit beta (1); Photosynthesis > photophosphorylation > ATP synthase complex > peripheral CF1 subcomplex > subunit gamma (2); Photosynthesis > photophosphorylation > ATP synthase complex > peripheral CF1 subcomplex > subunit delta (1); Photosynthesis > photophosphorylation > ATP synthase complex > peripheral CF1 subcomplex > subunit epsilon (2)

Photosynthesis > photophosphorylation > ATP synthase complex > peripheral CF1 subcomplex > subunit alpha (6):
Solyc00g500050.1, Solyc00g500133.1, Solyc00g500203.1, Solyc00g500292.1, Solyc00g500323.1, Solyc00g500332.1

Photosynthesis > photophosphorylation > ATP synthase complex > peripheral CF1 subcomplex > subunit beta (1):
- Solyc00g500064.1

Photosynthesis > photophosphorylation > ATP synthase complex > peripheral CF1 subcomplex > subunit gamma (2):
- LOC101253342 (ATP synthase gamma chain, chloroplastic)
- LOC101257833 (ATP synthase gamma chain, chloroplastic-like)

Photosynthesis > photophosphorylation > ATP synthase complex > peripheral CF1 subcomplex > subunit delta (1):
- Solyc12g056830.1

Photosynthesis > photophosphorylation > ATP synthase complex > peripheral CF1 subcomplex > subunit epsilon (2):
Solyc01g017220.2 Solyc00g500140.1
